Type II secretion/Type IV pili in Candidate division TM6 bacterium GW2011 GWF2 28 16

Genome GCA_001029715.1 (Other_Bacteria); 9 of 27 orthologous groups present.

- FimT, Type IV pilus assembly protein FimT or FimU (COG4970): US01_C0001G0763 (AKM81689.1, 173 aa)
- GspE, Type II secretion system/type IV pilus assembly ATPase GspE/PulE/PilB (COG2804): US01_C0001G0771 (AKM81697.1, 604 aa)
- GspF, Type II secretion system/type IV pilus membrane platform protein GspF/PulF/PilC (COG1459): US01_C0001G0769 (AKM81695.1, 400 aa)
- GspL, Type II secretion system/type IV pilus alignment protein GspL/PulL/PilM (COG4972): US01_C0001G0746 (AKM81672.1, 335 aa)
- GspM, Type II secretion system/type IV pilus alignment protein GspM/PulM/PilN (COG3166): US01_C0001G0117 (AKM81078.1, 190 aa)
- GspO, Type II secretion system/type IV prepilin peptidase GspO/PulO/PilD (COG1989): US01_C0001G0767 (AKM81693.1, 266 aa)
- GspO, Type II secretion system/type IV prepilin peptidase GspO/PulO/PilD (COG2165): US01_C0001G0003 (AKM80967.1, 153 aa), US01_C0001G0004 (AKM80968.1, 183 aa), US01_C0001G0758 (AKM81684.1, 169 aa), US01_C0001G0762 (AKM81688.1, 158 aa), US01_C0001G0764 (AKM81690.1, 135 aa), US01_C0001G0765 (AKM81691.1, 139 aa), US01_C0001G0768 (AKM81694.1, 214 aa)
- PilO, Type II secretion system/type IV pilus alignment protein PilO (COG3167): US01_C0001G0118 (AKM81079.1, 203 aa), US01_C0001G0748 (AKM81674.1, 279 aa)
- PilT, Type IV pilus retraction ATPase PilT/PilU (COG2805): US01_C0001G0770 (AKM81696.1, 352 aa)
Not found in this genome: EpsS (COG6003), GspC (COG3031), GspD (COG1450), GspN (COG6001), GspS (COG6002), ComE (COG4796), PulJ (COG4795), FimV (COG3170), PilA (COG4969), PilE (COG4968), PilF (COG3063), PilJ (COG6004), PilV (COG4967), PilW (COG4966), PilX (COG4726), PilY1 (COG3419), PilX2 (COG6006), PilY2 (COG6005)
